A KEGG organism pathway
Organism: Rhodoferax koreensis (Prokaryotes > Bacteria > Betaproteobacteria > Rhodoferax)
Genes are placed on KEGG's reference pathway by orthology. The organism may not use every step.

Interactions and regulation (reference wiring, genes placed by orthology)
* Key: -> activation, -| inhibition, => induced expression, =| repressed expression, --- binding, -+- dissociation, ..> indirect effect, -/- lost interaction, ... state change.
* RD110_02665 [ptsI] -> RD110_02660 [ptsH] (phosphorylation)
* RD110_02660 [ptsH] -> RD110_02655 [manXa] (phosphorylation)
* RD110_02655 [manXa] is linked to D-Mannose 6-phosphate (relation type not given)
* D-Mannose is linked to RD110_02655 [manXa] (relation type not given)
* Nitrogen is linked to RD110_02810 [ptsN] (relation type not given)

Genes
* RD110_02660: phosphocarrier protein HPr [K02784]
* RD110_02655: PTS fructose transporter subunit IIA [K02793; EC 2.7.1.191]
* RD110_02810: PTS sugar transporter subunit IIA [K02806; EC 2.7.1.-]
* RD110_02665: phosphoenolpyruvate--protein phosphotransferase [K08483; EC 2.7.3.9]

This pathway is Phosphotransferase system (PTS) - Rhodoferax koreensis.
KEGG pathway rhy02060
Class: Environmental Information Processing > Membrane transport
